Dimethylallyl diphosphate biosynthesis in Luteococcus japonicus LSP_Lj1

Class: Isoprenoid biosynthesis. Proteins placed by automatic annotation (unreviewed entries).

Sub-pathway: dimethylallyl diphosphate from (2E)-4-hydroxy-3-methylbutenyl diphosphate
Step 1 of 1: 4-hydroxy-3-methylbut-2-enyl diphosphate reductase (EC 1.17.7.4). Genes: ispH (FM114_08790, A0A1R4JQC8)
  isopentenyl diphosphate + 2 oxidized [2Fe-2S]-[ferredoxin] + H2O = (2E)-4-hydroxy-3-methylbut-2-enyl diphosphate + 2 reduced [2Fe-2S]-[ferredoxin] + 2 H(+) [RHEA:24488]
  dimethylallyl diphosphate + 2 oxidized [2Fe-2S]-[ferredoxin] + H2O = (2E)-4-hydroxy-3-methylbut-2-enyl diphosphate + 2 reduced [2Fe-2S]-[ferredoxin] + 2 H(+) [RHEA:24825]

Sub-pathway: dimethylallyl diphosphate from isopentenyl diphosphate
Step 1 of 1: isopentenyl-diphosphate Delta-isomerase (EC 5.3.3.2). Genes: idi (FM114_08635, A0A1R4JN82)
  isopentenyl diphosphate = dimethylallyl diphosphate [RHEA:23284]
